Fatty Acid Degradation in Ignavibacterium album JCM 16511
Subsystem of EMBL GEMs Ignavibacterium album JCM 16511, a genome-scale metabolic model of Ignavibacterium album JCM 16511. It holds 3 reactions and 4 genes.
The model file names no subsystems; reactions are grouped by the subsystem or pathway that their identifiers have in BiGG, VMH, KEGG or MetaCyc, so a group may be only a fragment of its pathway.

reaction | equation | compartment | EC | gene rule | PMID
ACOAD1: Acyl-CoA dehydrogenase (butanoyl-CoA) | Crotonoyl-CoA + H+ + Nicotinamide adenine dinucleotide - reduced -> Butanoyl-CoA + Nicotinamide adenine dinucleotide | cytosol | 1.3.99.2 | WP_014560326.1 or WP_014560858.1 or WP_014561129.1 | -
ACOAD2: Acyl-CoA dehydrogenase (hexanoyl-CoA) | H+ + Trans-Hex-2-enoyl-CoA + Nicotinamide adenine dinucleotide - reduced -> Hexanoyl-CoA (n-C6:0CoA) + Nicotinamide adenine dinucleotide | cytosol | 1.3.1.44 | WP_014560858.1 or WP_014561129.1 | -
FACOAL140: Fatty acid  CoA ligase  tetradecanoate | ATP + Coenzyme A + Tetradecanoate (n-C14:0) -> AMP + Diphosphate + Tetradecanoyl-CoA (n-C14:0CoA) | cytosol | - | WP_014559307.1 | -